L-histidine biosynthesis in Xylanimonas allomyrinae

Class: Amino-acid biosynthesis. Proteins placed by automatic annotation (unreviewed entries).

Sub-pathway: L-histidine from 5-phospho-alpha-D-ribose 1-diphosphate
Step 1 of 9: ATP phosphoribosyltransferase (EC 2.4.2.17). Genes: hisG (ET495_04805, A0A4V0YE21)
  1-(5-phospho-beta-D-ribosyl)-ATP + diphosphate = 5-phospho-alpha-D-ribose 1-diphosphate + ATP [RHEA:18473]
Step 2 of 9: phosphoribosyl-ATP diphosphatase (EC 3.6.1.31). Genes: hisE (ET495_04810, A0A4P6EJG1)
  1-(5-phospho-beta-D-ribosyl)-ATP + H2O = 1-(5-phospho-beta-D-ribosyl)-5'-AMP + diphosphate + H(+) [RHEA:22828]
Step 3 of 9: phosphoribosyl-AMP cyclohydrolase (EC 3.5.4.19); phosphoribosyl-ATP diphosphatase (EC 3.6.1.31). Genes: hisI (ET495_03650, A0A4P6EJ52)
  1-(5-phospho-beta-D-ribosyl)-5'-AMP + H2O = 1-(5-phospho-beta-D-ribosyl)-5-[(5-phospho-beta-D-ribosylamino)methylideneamino]imidazole-4-carboxamide [RHEA:20049]
  1-(5-phospho-beta-D-ribosyl)-ATP + H2O = 1-(5-phospho-beta-D-ribosyl)-5'-AMP + diphosphate + H(+) [RHEA:22828]
Step 5 of 9: imidazole glycerol-phosphate synthase (EC 4.3.2.10); glutaminase (EC 3.5.1.2). Genes: hisH (ET495_02735, A0A4P6EJV4)
  5-[(5-phospho-1-deoxy-D-ribulos-1-ylimino)methylamino]-1-(5-phospho-beta-D-ribosyl)imidazole-4-carboxamide + L-glutamine = D-erythro-1-(imidazol-4-yl)glycerol 3-phosphate + 5-amino-1-(5-phospho-beta-D-ribosyl)imidazole-4-carboxamide + L-glutamate + H(+) [RHEA:24793]
  L-glutamine + H2O = L-glutamate + NH4(+) [RHEA:15889]
Step 6 of 9: imidazoleglycerol-phosphate dehydratase (EC 4.2.1.19). Genes: hisB (ET495_02725, A0A4P6EIU0)
  D-erythro-1-(imidazol-4-yl)glycerol 3-phosphate = 3-(imidazol-4-yl)-2-oxopropyl phosphate + H2O [RHEA:11040]
Step 8 of 9: histidinol-phosphatase (EC 3.1.3.15). Genes: hisN (ET495_08660, A0A4P6EM00)
  L-histidinol phosphate + H2O = L-histidinol + phosphate [RHEA:14465]
Step 9 of 9: histidinol dehydrogenase (EC 1.1.1.23). Genes: hisD (ET495_02695, A0A4V0YDY7)
  L-histidinol + 2 NAD(+) + H2O = L-histidine + 2 NADH + 3 H(+) [RHEA:20641]
